A KEGG organism pathway
Organism: Streptococcus parasuis (Prokaryotes > Bacteria > Bacilli > Streptococcus)
The steps and any description are KEGG's general ones. This genome's genes are matched to them by orthology.

Reactions:
  5-Amino-6-(5'-phospho-D-ribitylamino)uracil => 5-Amino-6-(1-D-ribitylamino)uracil. 5-Amino-6-(5'-phospho-D-ribitylamino)uracil + H2O <=> 5-Amino-6-(1-D-ribitylamino)uracil + Orthophosphate (R07280, EC 3.1.3.104). Catalysed by 5-amino-6-(5-phospho-D-ribitylamino)uracil phosphatase: KQ224_04225.
  Riboflavin => FMN. ATP + Riboflavin <=> ADP + FMN (R00549, EC 2.7.1.26). Catalysed by riboflavin kinase / FMN adenylyltransferase: KQ224_02620.
  FMN => FAD. ATP + FMN <=> Diphosphate + FAD (R00161, EC 2.7.7.2). Catalysed by riboflavin kinase / FMN adenylyltransferase: KQ224_02620.
  Dimethylallyl diphosphate => Dimethylallyl phosphate. Dimethylallyl diphosphate + H2O <=> Dimethylallyl phosphate + Orthophosphate (R12896, EC 3.6.1.-). Catalysed by ADP-ribose diphosphatase: KQ224_09570.
  Prenol => Dimethylallyl phosphate. Prenol + ATP <=> Dimethylallyl phosphate + ADP (R12897, EC 2.7.1.-). Catalysed by hydroxyethylthiazole kinase: thiM (KQ224_01805).

Name of this pathway: Riboflavin metabolism - Streptococcus parasuis
KEGG pathway spab00740
Class: Metabolism > Metabolism of cofactors and vitamins
